Propanoate degradation in Propionibacterium acidifaciens F0233

Class: Organic acid metabolism. Proteins placed by automatic annotation (unreviewed entries).

Member: aconitate hydratase (EC 4.2.1.3). Genes: acnA (HMPREF0682_1018, U2QAQ3)
  citrate = D-threo-isocitrate [RHEA:10336]
Member: 3-isopropylmalate dehydratase (EC 4.2.1.33). Genes: leuC (HMPREF0682_0267, U2QFS8)
  (2R,3S)-3-isopropylmalate = (2S)-2-isopropylmalate [RHEA:32287]
